Prephenate biosynthesis in Acetitomaculum ruminis DSM 5522

Class: Metabolic intermediate biosynthesis. Proteins placed by automatic annotation (unreviewed entries).

Sub-pathway: prephenate from chorismate
Step 1 of 1: chorismate mutase (EC 5.4.99.5); prephenate dehydratase (EC 4.2.1.51). Genes: SAMN05216249_107126 (A0A1I0XTG5)
  chorismate = prephenate [RHEA:13897]
  prephenate + H(+) = 3-phenylpyruvate + CO2 + H2O [RHEA:21648]
